Sesquiterpenoid and triterpenoid biosynthesis in Mesorhizobium opportunistum (strain LMG 24607 / HAMBI 3007 / WSM2075)
Subsystem of Path2Models BMID000000141278, a genome-scale metabolic model of Mesorhizobium opportunistum (strain LMG 24607 / HAMBI 3007 / WSM2075). It holds 4 reactions and 1 gene.
The model assigns no subsystems; reactions are grouped by the KEGG pathway of their KEGG reaction, so a group may be only a fragment of its pathway. Arrows are two-way because the pipeline did not curate directions.

1. farnesyl-diphosphate:farnesyl-diphosphate farnesyltransferase, EC 2.5.1.-, 2.5.1.103, 2.5.1.21, 2.5.1.96
   2 Farnesyl diphosphate <-> diphosphate(3-) + presqualene diphosphate  (intracellular)
   Genes: MetaCyc_GH56_4038_MONOMER
   KEGG R00702

2. presqualene-diphosphate diphosphate-lyase (reducing, squalene-forming), EC 1.3.1.-, 1.3.1.96, 2.5.1.21
   H(+) + presqualene diphosphate + NADPH <-> diphosphate(3-) + squalene + NADP(+)  (intracellular)
   Genes: MetaCyc_GH56_4038_MONOMER
   KEGG R02872

3. squalene,NADPH:oxygen oxidoreductase (2,3-epoxidizing), EC 1.14.13.132, 1.14.99.7
   H(+) + squalene + dioxygen + NADPH <-> (S)-2,3-epoxysqualene + H2O + NADP(+)  (intracellular)
   KEGG R02874

4. 2-trans,6-trans-farnesol:NADP+ 1-oxidoreductase, EC 1.1.1.216
   H(+) + (2E,6E)-farnesal + NADPH <-> (2E,6E)-farnesol + NADP(+)  (intracellular)
   KEGG R03264